Pathway: Tryptophan metabolism - Sulfurovum indicum
KEGG pathway sinu00380
Organism: Sulfurovum indicum (Prokaryotes > Bacteria > Campylobacterota > Sulfurovum)
Genes are placed on KEGG's reference pathway by orthology. The organism may not use every step.
Class: Metabolism > Amino acid metabolism

## Reactions
- 3-Indoleacetonitrile => Indole-3-acetate. 3-Indoleacetonitrile + 2 H2O <=> Indole-3-acetate + Ammonia (R03093, EC 3.5.5.1). Catalysed by nitrilase: IMZ28_08195.
- Crotonoyl-CoA => (S)-3-Hydroxybutanoyl-CoA. (S)-3-Hydroxybutanoyl-CoA <=> Crotonoyl-CoA + H2O (R03026, EC 4.2.1.17). Catalysed by 3-hydroxyacyl-CoA dehydrogenase / enoyl-CoA hydratase / 3-hydroxybutyryl-CoA epimerase: IMZ28_04535.
- (S)-3-Hydroxybutanoyl-CoA => Acetoacetyl-CoA. (S)-3-Hydroxybutanoyl-CoA + NAD+ <=> Acetoacetyl-CoA + NADH + H+ (R01975, EC 1.1.1.35). Catalysed by 3-hydroxyacyl-CoA dehydrogenase / enoyl-CoA hydratase / 3-hydroxybutyryl-CoA epimerase: IMZ28_04535.
- Acetoacetyl-CoA => Acetyl-CoA. 2 Acetyl-CoA <=> CoA + Acetoacetyl-CoA (R00238, EC 2.3.1.16, 2.3.1.9). Catalysed by acetyl-CoA C-acetyltransferase: IMZ28_04530.
